Organism: Eucalyptus grandis

Inferred computationally, by protein orthology, from the curated rice pathway; names of forms and residue numbers follow that pathway's proteins.

Steps:

Step 1: homogalacturonan + UDP-xyl => xylogalacturonan + UDP
Inputs: homogalacturonan + UDP-Xyl
Outputs: xylogalacturonan + UDP
Location: Golgi lumen
Enzyme or catalyst: xylosyltransferase, UDP-xylosyltransferase activity
Where:
  UDP-Xyl = UDP-alpha-D-xylose(2-)
  xylosyltransferase = any of Homologues of XGD like (LOC_Os06g46700), Homologues of XGD like (LOC_Os07g09050)
  Homologues of XGD like (LOC_Os06g46700) = any of LOC104445411, LOC104447351, LOC104416512, LOC104439360, EUGRSUZ_L02165
  Homologues of XGD like (LOC_Os07g09050) = any of LOC104455675, LOC104437174, LOC104427682, LOC104427698

Members (9): EUGRSUZ_L02165, LOC104416512, LOC104427682, LOC104427698, LOC104437174, LOC104439360, LOC104445411, LOC104447351, LOC104455675

Pathway: Xylogalacturonan biosynthesis
Plant Reactome R-EGR-5655010; GO: xylogalacturonan metabolic process (GO:0010398)

Part of: Carbohydrate metabolism